MapMan bin: Multi-process regulation > Programmed Cell Death (PCD) system > regulatory protein (ILP)
Species: Marchantia polymorpha
Database: MapMan bin assignment (MapMan store resource 538)
Identifier: 27.2.8
Parent bin: Multi-process regulation > Programmed Cell Death (PCD) system

Genes assigned to this bin (1):
- mapoly0044s0042
